Menaquinone biosynthesis in Candidatus Nitrosopumilus koreensis AR1

Genome GCF_000299365.1 (Nitrososphaerota); 3 of 12 orthologous groups present.

- MenH, 2-succinyl-6-hydroxy-2,4-cyclohexadiene-1-carboxylate synthase (COG0596; EC 4.2.99.20): NKOR_RS05600 (WP_014963393.1, 281 aa)
- MenA, 1,4-dihydroxy-2-naphthoate polyprenyltransferase (COG1575; EC 2.5.1.74): NKOR_RS05235 (WP_014963325.1, 296 aa)
- MqnD, 1,4-dihydroxy-6-naphtoate synthase (COG2107; EC 4.1.-.-): NKOR_RS03815 (WP_014963046.1, 275 aa)
Not found in this genome: MenF (COG1169), MenD (COG1165), MenC (COG1441), MenE/FadK (COG0318), MenB (COG0447), FadM (COG0824), MqnA (COG1427), Add (COG1816), MtnN (COG0775)
